Pathway: Pyruvate metabolism - Neisseria brasiliensis
KEGG pathway nbl00620
Organism: Neisseria brasiliensis (Prokaryotes > Bacteria > Betaproteobacteria > Neisseria)
Derived from the reference map by orthology, which does not show that the pathway is active here.
Class: Metabolism > Carbohydrate metabolism

## Pyruvate oxidation, pyruvate => acetyl-CoA (module M00307, complete in this genome)
1. Pyruvate + Thiamin diphosphate => 2-(alpha-Hydroxyethyl)thiamine diphosphate. Pyruvate + Thiamin diphosphate <=> 2-(alpha-Hydroxyethyl)thiamine diphosphate + CO2 (R00014, EC 1.2.4.1). Catalysed by pyruvate dehydrogenase E1 component: aceE (GJV52_11190).
2. 2-(alpha-Hydroxyethyl)thiamine diphosphate + Enzyme N6-(lipoyl)lysine <=> [Dihydrolipoyllysine-residue acetyltransferase] S-acetyldihydrolipoyllysine + Thiamin diphosphate (R03270, EC 1.2.4.1). Catalysed by pyruvate dehydrogenase E1 component: aceE.
3. [Dihydrolipoyllysine-residue acetyltransferase] S-acetyldihydrolipoyllysine <=> Acetyl-CoA + Enzyme N6-(dihydrolipoyl)lysine. Acetyl-CoA + Enzyme N6-(dihydrolipoyl)lysine <=> CoA + [Dihydrolipoyllysine-residue acetyltransferase] S-acetyldihydrolipoyllysine (R02569, EC 2.3.1.12). Catalysed by pyruvate dehydrogenase E2 component (dihydrolipoyllysine-residue acetyltransferase): aceF (GJV52_11195).
  Alternative to steps 1-3: Pyruvate => Acetyl-CoA. Pyruvate + CoA + NAD+ <=> Acetyl-CoA + CO2 + NADH + H+ (R00209, EC 1.2.1.104). Catalysed by pyruvate dehydrogenase E1 component: aceE; dihydrolipoyl dehydrogenase: lpdA (GJV52_09360), lpdA (GJV52_11200), GJV52_11570; pyruvate dehydrogenase E2 component (dihydrolipoyllysine-residue acetyltransferase): aceF.
4. Enzyme N6-(dihydrolipoyl)lysine <=> Enzyme N6-(lipoyl)lysine. Enzyme N6-(dihydrolipoyl)lysine + NAD+ <=> Enzyme N6-(lipoyl)lysine + NADH + H+ (R07618, EC 1.8.1.4). Catalysed by dihydrolipoyl dehydrogenase: lpdA, GJV52_11570.

## Phosphate acetyltransferase-acetate kinase pathway, acetyl-CoA => acetate (module M00579, complete in this genome)
1. Acetyl-CoA <=> Acetyl phosphate. Acetyl-CoA + Orthophosphate <=> CoA + Acetyl phosphate (R00230, EC 2.3.1.8). Catalysed by phosphate acetyltransferase: GJV52_01800.
2. Acetyl phosphate <=> Acetate. ATP + Acetate <=> ADP + Acetyl phosphate (R00315, EC 2.7.2.1). Catalysed by acetate kinase: GJV52_01405.

## CAM (Crassulacean acid metabolism), dark (module M00168, complete in this genome)
1. Phosphoenolpyruvate + CO2 => Oxaloacetate. Orthophosphate + Oxaloacetate <=> H2O + Phosphoenolpyruvate + CO2 (R00345, EC 4.1.1.31). Catalysed by phosphoenolpyruvate carboxylase: GJV52_03880.
2. Oxaloacetate <=> (S)-Malate. (S)-Malate + NAD+ <=> Oxaloacetate + NADH + H+ (R00342, EC 1.1.1.37). Catalysed by malate dehydrogenase: GJV52_00980.

## Further reactions
  (S)-Malate <=> Pyruvate + CO2. (S)-Malate + NADP+ <=> Pyruvate + CO2 + NADPH + H+ (R00216, EC 1.1.1.40). Catalysed by malate dehydrogenase (oxaloacetate-decarboxylating)(NADP+): GJV52_01470.
  Pyruvate <=> Phosphoenolpyruvate. ATP + Pyruvate + H2O <=> AMP + Phosphoenolpyruvate + Orthophosphate (R00199, EC 2.7.9.2). Catalysed by pyruvate, water dikinase: ppsA (GJV52_08630).
  Phosphoenolpyruvate => Pyruvate. ATP + Pyruvate <=> ADP + Phosphoenolpyruvate (R00200, EC 2.7.1.40). Catalysed by pyruvate kinase: pyk (GJV52_06215).
  Acetyl-CoA + Formate <=> Pyruvate. Acetyl-CoA + Formate <=> CoA + Pyruvate (R00212, EC 2.3.1.54). Catalysed by formate C-acetyltransferase: pflB (GJV52_10040).
  Acetate <=> Acetyl-CoA. Succinyl-CoA + Acetate <=> Acetyl-CoA + Succinate (R10343, EC 2.8.3.18). Catalysed by succinyl-CoA:acetate CoA-transferase: GJV52_12460.
  Acetyl-CoA => Malonyl-CoA. ATP + Acetyl-CoA + HCO3- <=> ADP + Orthophosphate + Malonyl-CoA (R00742, EC 6.4.1.2). Catalysed by acetyl-CoA carboxylase, biotin carboxylase subunit: accC (GJV52_08065); acetyl-CoA carboxylase carboxyl transferase subunit alpha: GJV52_00250; acetyl-CoA carboxylase carboxyl transferase subunit beta: GJV52_08675; acetyl-CoA carboxylase biotin carboxyl carrier protein: GJV52_08070.
  Acetyl-CoA => alpha-Isopropylmalate. alpha-Isopropylmalate + CoA <=> Acetyl-CoA + 3-Methyl-2-oxobutanoic acid + H2O (R01213, EC 2.3.3.13). Catalysed by 2-isopropylmalate synthase: GJV52_11220.
  Pyruvate <=> (R)-Lactate. (R)-Lactate + Quinone <=> Pyruvate + Hydroquinone (R11591, EC 1.1.5.12). Catalysed by D-lactate dehydrogenase (quinone): GJV52_00935.
  (R)-Lactate <=> Pyruvate. (R)-Lactate + NAD+ <=> Pyruvate + NADH + H+ (R00704, EC 1.1.1.28). Catalysed by D-lactate dehydrogenase (quinone): GJV52_00935.
  Phosphoenolpyruvate => Pyruvate. Nucleoside triphosphate + Pyruvate <=> NDP + Phosphoenolpyruvate (R02320, EC 2.7.1.40). Catalysed by pyruvate kinase: pyk.
  (S)-Malate <=> Fumarate. (S)-Malate <=> Fumarate + H2O (R01082, EC 4.2.1.2). Catalysed by fumarate hydratase, class I: GJV52_01155; fumarate hydratase, class II: fumC (GJV52_00610).
  (S)-Malate <=> Oxaloacetate. (S)-Malate + FAD <=> Oxaloacetate + FADH2 (R01257, EC 1.1.5.4). Catalysed by malate dehydrogenase (quinone): GJV52_04860.
  (S)-Lactate => Pyruvate. (S)-Lactate + 2 Ferricytochrome c <=> Pyruvate + 2 Ferrocytochrome c + 2 H+ (R00196, EC 1.1.2.3). Catalysed by L-lactate dehydrogenase (cytochrome): lldD (GJV52_05840).
  Acetaldehyde <=> Acetate. Acetaldehyde + NAD+ + H2O <=> Acetate + NADH + H+ (R00710, EC 1.2.1.3). Catalysed by aldehyde dehydrogenase (NAD+): GJV52_00495.
  Ethanol <=> Acetaldehyde. Ethanol + NAD+ <=> Acetaldehyde + NADH + H+ (R00754, EC 1.1.1.1). Catalysed by alcohol dehydrogenase, propanol-preferring: adhP (GJV52_00490).
  (R)-S-Lactoylglutathione => (R)-Lactate. (R)-S-Lactoylglutathione + H2O <=> Glutathione + (R)-Lactate (R01736, EC 3.1.2.6). Catalysed by hydroxyacylglutathione hydrolase: GJV52_07185, gloB (GJV52_09630).
  Methylglyoxal => Pyruvate. Methylglyoxal + NAD+ + H2O <=> Pyruvate + NADH + H+ (R00203, EC 1.2.1.22). Catalysed by lactaldehyde dehydrogenase / glycolaldehyde dehydrogenase: aldA (GJV52_06830).
  (S)-Lactaldehyde => (S)-Lactate. (S)-Lactaldehyde + NAD+ + H2O <=> (S)-Lactate + NADH + H+ (R01446, EC 1.2.1.22). Catalysed by lactaldehyde dehydrogenase / glycolaldehyde dehydrogenase: aldA.
  (R)-S-Lactoylglutathione <=> Methylglyoxal. (R)-S-Lactoylglutathione <=> Glutathione + Methylglyoxal (R02530, EC 4.4.1.5). Catalysed by lactoylglutathione lyase: gloA (GJV52_02400).
  Ethanol => Acetaldehyde. Ethanol + Ubiquinone <=> Acetaldehyde + Ubiquinol (R09479, EC 1.1.5.5). Catalysed by alcohol dehydrogenase (quinone), cytochrome c subunit: GJV52_05845.

## Modules complete in this genome
  Phosphate acetyltransferase-acetate kinase pathway, acetyl-CoA => acetate (M00579)
  CAM (Crassulacean acid metabolism), dark (M00168)
  Pyruvate oxidation, pyruvate => acetyl-CoA (M00307)
